MapMan bin: Amino acid metabolism > biosynthesis > shikimate family
Species: Helianthus annuus
Database: MapMan bin assignment (PLAZA 5.0)
Identifier: 4.1.5
Parent bin: Amino acid metabolism > biosynthesis
Child terms with annotated genes: Amino acid metabolism > biosynthesis > shikimate family > shikimate pathway (21); Amino acid metabolism > biosynthesis > shikimate family > phenylalanine and tyrosine (18); Amino acid metabolism > biosynthesis > shikimate family > tryptophan (14)

Amino acid metabolism > biosynthesis > shikimate family > shikimate pathway (21):
- HanXRQChr02g0031991
- HanXRQChr02g0045661
- HanXRQChr03g0079471
- HanXRQChr04g0117811
- HanXRQChr04g0122731
- HanXRQChr05g0145671
- HanXRQChr05g0145701
- HanXRQChr05g0149611
- HanXRQChr05g0163011
- HanXRQChr07g0189951
- HanXRQChr09g0249701
- HanXRQChr09g0254741
- HanXRQChr10g0278251
- HanXRQChr13g0410851
- HanXRQChr13g0410871
- HanXRQChr13g0424561
- HanXRQChr14g0451291
- HanXRQChr15g0477681
- HanXRQChr15g0496661
- HanXRQChr16g0514411
- HanXRQChr16g0520001

Amino acid metabolism > biosynthesis > shikimate family > phenylalanine and tyrosine (18):
- HanXRQChr01g0004201
- HanXRQChr02g0054941
- HanXRQChr03g0062951
- HanXRQChr07g0197751
- HanXRQChr07g0199531
- HanXRQChr09g0260211
- HanXRQChr09g0264081
- HanXRQChr11g0346691
- HanXRQChr13g0396971
- HanXRQChr14g0432951
- HanXRQChr14g0448631
- HanXRQChr14g0452001
- HanXRQChr14g0458801
- HanXRQChr15g0484161
- HanXRQChr15g0488421
- HanXRQChr15g0496681
- HanXRQChr17g0557491
- HanXRQChr17g0557501

Amino acid metabolism > biosynthesis > shikimate family > tryptophan (14):
- HanXRQChr01g0006881
- HanXRQChr03g0077501
- HanXRQChr08g0208591
- HanXRQChr08g0222151
- HanXRQChr08g0222401
- HanXRQChr08g0224861
- HanXRQChr08g0229521
- HanXRQChr09g0251391
- HanXRQChr09g0254931
- HanXRQChr10g0286871
- HanXRQChr10g0306821
- HanXRQChr11g0329411
- HanXRQChr12g0366151
- HanXRQChr12g0370561
